Pathway: Viral carcinogenesis - Phascolarctos cinereus (koala)
KEGG pathway pcw05203
Organism: Phascolarctos cinereus (koala) (Eukaryotes > Animals > Mammals > other Metatheria)
Genes are placed on KEGG's reference pathway by orthology. The organism may not use every step.
Class: Human Diseases > Cancer: overview

[Interactions and regulation (reference wiring, genes placed by orthology)]
  MDM2 inhibits TP53.
  EP300/CREBBP inhibits TP53.
  PSMC1 inhibits RB1.

[Genes]
  PKM (110215397): pyruvate kinase PKM isoform X1 [K00873; EC 2.7.1.40]
  PIK3CD (110199476): phosphatidylinositol 4,5-bisphosphate 3-kinase catalytic subunit delta isoform [K00922; EC 2.7.1.153]
  PIK3CA (110204454): phosphatidylinositol 4,5-bisphosphate 3-kinase catalytic subunit alpha isoform [K00922; EC 2.7.1.153]
  PIK3CB (110208219): phosphatidylinositol 4,5-bisphosphate 3-kinase catalytic subunit beta isoform isoform X1 [K00922; EC 2.7.1.153]
  CDK1 (110216425): cyclin-dependent kinase 1 [K02087; EC 2.7.11.22, 2.7.11.23]
  CDK4 (110210989): cyclin-dependent kinase 4 [K02089; EC 2.7.11.22]
  CDK6 (110209152): cyclin-dependent kinase 6 isoform X1 [K02091; EC 2.7.11.22]
  ATP6V0D2 (110196741): V-type proton ATPase subunit d 2 isoform X1 [K02146]
  ATP6V0D1 (110210409): V-type proton ATPase subunit d 1 [K02146]
  BAD (110195467): bcl2-associated agonist of cell death isoform X1 [K02158]
  BAX (110219776): apoptosis regulator BAX [K02159]
  CASP3 (110222594): caspase-3 [K02187; EC 3.4.22.56]
  CDK2 (110210908): cyclin-dependent kinase 2 isoform X1 [K02206; EC 2.7.11.22]
  CHEK1 (110218134): serine/threonine-protein kinase Chk1 isoform X1 [K02216; EC 2.7.11.1]
  POLB (110196424): DNA polymerase beta isoform X1 [K02330; EC 2.7.7.7, 4.2.99.-]
  NFKB1 (110209686): LOW QUALITY PROTEIN: nuclear factor NF-kappa-B p105 subunit [K02580]
  PIK3R3 (110209293): phosphatidylinositol 3-kinase regulatory subunit gamma [K02649]
  PIK3R1 (110216530): phosphatidylinositol 3-kinase regulatory subunit alpha isoform X1 [K02649]
  PIK3R2 (110223395): phosphatidylinositol 3-kinase regulatory subunit beta [K02649]
  HRAS (110202954): GTPase HRas isoform X1 [K02833]
  PSMC1 (110217774): 26S protease regulatory subunit 4 [K03062]
  TBP (110197964): TATA-box-binding protein [K03120]
  TBPL2 (110208261): TATA box-binding protein-like protein 2 [K03120]
  TBPL1 (110208901): TATA box-binding protein-like protein 1 [K03120]
  GTF2A1 (110200917): transcription initiation factor IIA subunit 1 isoform X1 [K03122]
  GTF2A1L (110218506): TFIIA-alpha and beta-like factor isoform X1 [K03122]
  GTF2A2 (110195757): LOW QUALITY PROTEIN: transcription initiation factor IIA subunit 2 [K03123]
  GTF2B (110209970): transcription initiation factor IIB [K03124]
  GTF2E1 (110208080): general transcription factor IIE subunit 1 [K03136]
  GTF2E2 (110222971): transcription initiation factor IIE subunit beta [K03137]
  GTF2H1 (110220988): LOW QUALITY PROTEIN: general transcription factor IIH subunit 1 [K03141]
  GTF2H2 (110216536): general transcription factor IIH subunit 2 isoform X1 [K03142]
  GTF2H3 (110196842): general transcription factor IIH subunit 3 isoform X1 [K03143]
  LTBR (110213833): LOW QUALITY PROTEIN: tumor necrosis factor receptor superfamily member 3 [K03159]
  TRADD (110210433): tumor necrosis factor receptor type 1-associated DEATH domain protein isoform X1 [K03171]
  TRAF1 (110211345): TNF receptor-associated factor 1 isoform X1 [K03172]
  TRAF2 (110205309): TNF receptor-associated factor 2 isoform X1 [K03173; EC 2.3.2.27]
  TRAF3 (110197337): TNF receptor-associated factor 3 [K03174]
  CDC20 (110200195): cell division cycle protein 20 homolog isoform X1 [K03363]
  SKP2 (110214774): S-phase kinase-associated protein 2 isoform X1 [K03875]
  C3 (110197414): complement C3 [K03990]
  LOC110209091 (110209091): C-C chemokine receptor type 3-like [K04178]
  CCR4 (110209208): C-C chemokine receptor type 4 [K04179]
  110209090: C-C chemokine receptor type 5-like isoform X1 [K04180]
  110209094: C-C chemokine receptor type 5-like [K04180]
  LOC110209021 (110209021): LOW QUALITY PROTEIN: C-C chemokine receptor type 8-like [K04183]
  LOC110209144 (110209144): C-C chemokine receptor type 8-like [K04183]
  110199822: cAMP-dependent protein kinase catalytic subunit alpha [K04345; EC 2.7.11.11]
  PRKACB (110209926): cAMP-dependent protein kinase catalytic subunit beta [K04345; EC 2.7.11.11]
  PRKACA (110214178): cAMP-dependent protein kinase catalytic subunit alpha isoform X1 [K04345; EC 2.7.11.11]
  GRB2 (110219266): growth factor receptor-bound protein 2 [K04364]
  MAPK1 (110215167): LOW QUALITY PROTEIN: mitogen-activated protein kinase 1 [K04371; EC 2.7.11.24]
  MAPK3 (110221918): mitogen-activated protein kinase 3 [K04371; EC 2.7.11.24]
  ATF4 (110205802): cyclic AMP-dependent transcription factor ATF-4 [K04374]
  SRF (110201300): serum response factor isoform X1 [K04378]
  RAC1 (110193513): ras-related C3 botulinum toxin substrate 1 isoform X1 [K04392]
  CDC42 (110206033): cell division control protein 42 homolog isoform X1 [K04393]
  CASP8 (110197193): caspase-8 [K04398; EC 3.4.22.61]
  MAPKAPK2 (110219609): MAP kinase-activated protein kinase 2 [K04443; EC 2.7.11.1]
  JUN (110212948): transcription factor AP-1 [K04448]
  ATF2 (110211588): cyclic AMP-dependent transcription factor ATF-2 [K04450]
  TP53 (110194271): cellular tumor antigen p53 [K04451]
  NFKB2 (110194796): nuclear factor NF-kappa-B p100 subunit [K04469]
  EP300 (110205826): LOW QUALITY PROTEIN: histone acetyltransferase p300 [K04498; EC 2.3.1.48]
  CREBBP (110214481): LOW QUALITY PROTEIN: CREB-binding protein [K04498; EC 2.3.1.48]
  CCND1 (110197171): G1/S-specific cyclin-D1 [K04503]
  110209670: transforming protein RhoA-like isoform X1 [K04513]
  RHOA (110216905): transforming protein RhoA [K04513]
  RBL1 (110211462): retinoblastoma-like protein 1 isoform X1 [K04681]
  110201194: cyclin-dependent kinase inhibitor 2B [K04685]
  STAT3 (110198372): signal transducer and activator of transcription 3 isoform X1 [K04692]
  IRF9 (110195167): interferon regulatory factor 9 isoform X1 [K04693]
  NFKBIA (110211795): NF-kappa-B inhibitor alpha [K04734]
  RELA (110195563): transcription factor p65 isoform X1 [K04735]
  IL6ST (110215675): interleukin-6 receptor subunit beta [K05060]
  IRF3 (110219913): interferon regulatory factor 3 isoform X1 [K05411]
  ACTN4 (110202355): alpha-actinin-4 isoform X1 [K05699]
  ACTN1 (110220704): alpha-actinin-1 isoform X1 [K05699]
  SRC (110211455): proto-oncogene tyrosine-protein kinase Src isoform X1 [K05704; EC 2.7.10.2]
  PXN (110222837): paxillin isoform X1 [K05760]
  GSN (110211341): LOW QUALITY PROTEIN: gelsolin [K05768]
  SCIN (110217585): adseverin isoform X1 [K05768]
  LYN (110221373): tyrosine-protein kinase Lyn isoform X1 [K05854; EC 2.7.10.2]
  SYK (110203252): tyrosine-protein kinase SYK isoform X1 [K05855; EC 2.7.10.2]
  CREB1 (110223284): cyclic AMP-responsive element-binding protein 1 isoform X1 [K05870]
  RBPJL (110206703): LOW QUALITY PROTEIN: recombining binding protein suppressor of hairless-like protein [K06053]
  RBPJ (110212266): recombining binding protein suppressor of hairless isoform X1 [K06053]
  KAT2A (110198474): histone acetyltransferase KAT2A isoform X1 [K06062; EC 2.3.1.48]
  KAT2B (110209030): LOW QUALITY PROTEIN: histone acetyltransferase KAT2B [K06062; EC 2.3.1.48]
  SNW1 (110208272): SNW domain-containing protein 1 [K06063]
  HDAC1 (110206263): histone deacetylase 1 [K06067; EC 3.5.1.98]
  HDAC2 (110222906): histone deacetylase 2 [K06067; EC 3.5.1.98]
  RB1 (110213446): retinoblastoma-associated protein isoform X1 [K06618]
  110201193: cyclin-dependent kinase inhibitor 2A [K06621]
  CDKN1B (110218707): cyclin-dependent kinase inhibitor 1B isoform X1 [K06624]
  CDKN1A (110217257): cyclin-dependent kinase inhibitor 1 isoform X1 [K06625]
  CCNE2 (110195790): G1/S-specific cyclin-E2 isoform X1 [K06626]
  CCNE1 (110207433): G1/S-specific cyclin-E1 [K06626]
  CCNA1 (110195227): LOW QUALITY PROTEIN: cyclin-A1 [K06627]
  110220000: LOW QUALITY PROTEIN: cyclin-A2-like [K06627]
  CCNA2 (110222963): cyclin-A2 [K06627]
  YWHAE (110222135): 14-3-3 protein epsilon isoform X1 [K06630]
  MDM2 (110211045): LOW QUALITY PROTEIN: E3 ubiquitin-protein ligase Mdm2 [K06643; EC 2.3.2.27]
  MAD1L1 (110200097): mitotic spindle assembly checkpoint protein MAD1 isoform X1 [K06679]
  110199312: H-2 class I histocompatibility antigen, D-D alpha chain-like isoform X1 [K06751]
  110199325: BOLA class I histocompatibility antigen, alpha chain BL3-7-like [K06751]
  110199390: DLA class I histocompatibility antigen, A9\/A9 alpha chain-like isoform X1 [K06751]
  110199902: HLA class I histocompatibility antigen, A-11 alpha chain-like [K06751]
  110202415: HLA class I histocompatibility antigen, A-69 alpha chain-like isoform X1 [K06751]
  110202416: class I histocompatibility antigen, Gogo-OKO alpha chain-like isoform X1 [K06751]
  110203128: class I histocompatibility antigen, Gogo-OKO alpha chain-like isoform X1 [K06751]
  110203695: HLA class I histocompatibility antigen, B-8 alpha chain-like [K06751]
  110218416: zinc-alpha-2-glycoprotein-like isoform X1 [K06751]
  110218421: class I histocompatibility antigen, F10 alpha chain-like [K06751]
  110218435: zinc-alpha-2-glycoprotein-like isoform X1 [K06751]
  110218436: zinc-alpha-2-glycoprotein-like isoform X1 [K06751]
  110218438: major histocompatibility complex class I-related gene protein-like isoform X1 [K06751]
  110218444: class I histocompatibility antigen, F10 alpha chain-like [K06751]
  110218456: zinc-alpha-2-glycoprotein-like [K06751]
  110218463: zinc-alpha-2-glycoprotein-like isoform X1 [K06751]
  110218465: major histocompatibility complex class I-related gene protein-like isoform X1 [K06751]
  110223003: HLA class I histocompatibility antigen, B-40 alpha chain-like [K06751]
  110223021: HLA class I histocompatibility antigen, B-35 alpha chain-like isoform X1 [K06751]
  110223022: class I histocompatibility antigen, Gogo-OKO alpha chain-like [K06751]
  IKBKG (110200334): NF-kappa-B essential modulator isoform X1 [K07210]
  KRAS (110193352): GTPase KRas isoform X1 [K07827]
  110202309: GTPase HRas-like [K07828]
  110203410: GTPase NRas-like [K07828]
  110203411: GTPase HRas-like [K07828]
  NRAS (110219182): GTPase NRas [K07828]
  RASA2 (110197216): Ras GTPase-activating protein 2 [K08053]
  HPN (110201622): hepsin [K08665; EC 3.4.21.106]
  CREB5 (110213063): cyclic AMP-responsive element-binding protein 5 isoform X1 [K09047]
  CREB3L3 (110197489): cyclic AMP-responsive element-binding protein 3-like protein 3 isoform X1 [K09048]
  CREB3 (110201451): cyclic AMP-responsive element-binding protein 3 isoform X1 [K09048]
  CREB3L4 (110211994): cyclic AMP-responsive element-binding protein 3-like protein 4 isoform X1 [K09048]
  CREB3L2 (110216252): cyclic AMP-responsive element-binding protein 3-like protein 2 isoform X1 [K09048]
  CREB3L1 (110224036): cyclic AMP-responsive element-binding protein 3-like protein 1 [K09048]
  ATF6B (110199423): LOW QUALITY PROTEIN: cyclic AMP-dependent transcription factor ATF-6 beta [K09049]
  REL (110207734): proto-oncogene c-Rel isoform X1 [K09254]
  IRF7 (110202995): interferon regulatory factor 7 isoform X1 [K09447]
  DNAJA3 (110214548): DnaJ homolog subfamily A member 3 [K09504]
  TRAF5 (110222706): TNF receptor-associated factor 5 isoform X1 [K09849]
  CCND2 (110218698): G1/S-specific cyclin-D2 [K10151]
  CCND3 (110203289): G1/S-specific cyclin-D3 isoform X1 [K10152]
  UBE3A (110212750): ubiquitin-protein ligase E3A isoform X1 [K10587; EC 2.3.2.26]
  DDB1 (110195387): DNA damage-binding protein 1 [K10610]
  UBR4 (110198715): E3 ubiquitin-protein ligase UBR4 [K10691; EC 2.3.2.27]
  JAK1 (110212891): tyrosine-protein kinase JAK1 isoform X1 [K11217; EC 2.7.10.2]
  JAK3 (110223345): tyrosine-protein kinase JAK3 [K11218; EC 2.7.10.2]
  110198414: LOW QUALITY PROTEIN: signal transducer and activator of transcription 5A-like [K11223]
  STAT5B (110198412): signal transducer and activator of transcription 5B isoform X1 [K11224]
  LOC110193495 (110193495): histone H2B-like [K11252]
  LOC110194444 (110194444): histone H2B type 1-M-like [K11252]
  LOC110194446 (110194446): histone H2B type 2-E [K11252]
  LOC110194447 (110194447): histone H2B type 2-E [K11252]
  LOC110194448 (110194448): histone H2B type 1-B-like [K11252]
  H2BK1 (110201982): late histone H2B.L4-like [K11252]
  LOC110204195 (110204195): histone H2B type 2-E [K11252]
  LOC110204199 (110204199): histone H2B type 2-E [K11252]
  H2BC1 (110208673): LOW QUALITY PROTEIN: histone H2B type 2-F [K11252]
  LOC110220095 (110220095): histone H2B type 2-E-like isoform X1 [K11252]
  LOC110220165 (110220165): histone H2B type 1-F/J/L-like isoform X1 [K11252]
  LOC110220201 (110220201): LOW QUALITY PROTEIN: histone H2B type 2-E-like [K11252]
  110194452: histone H4-like [K11254]
  110202808: uncharacterized protein LOC110202808 [K11254]
  110204200: histone H4 [K11254]
  110216652: uncharacterized protein LOC110216652 [K11254]
  110216660: uncharacterized protein LOC110216660 [K11254]
  110220158: histone H4 [K11254]
  HDAC3 (110220842): histone deacetylase 3 [K11404; EC 3.5.1.98]
  HDAC8 (110221690): histone deacetylase 8 [K11405; EC 3.5.1.98]
  HDAC4 (110198825): histone deacetylase 4 isoform X1 [K11406; EC 3.5.1.98]
  HDAC5 (110215725): histone deacetylase 5 isoform X1 [K11406; EC 3.5.1.98]
  HDAC6 (110201000): histone deacetylase 6 isoform X1 [K11407; EC 3.5.1.98]
  HDAC7 (110201470): histone deacetylase 7 isoform X1 [K11408; EC 3.5.1.98]
  HDAC9 (110217595): LOW QUALITY PROTEIN: histone deacetylase 9 [K11409; EC 3.5.1.98]
  HDAC11 (110204971): histone deacetylase 11 isoform X1 [K11418; EC 3.5.1.98]
  DDX3X (110194623): ATP-dependent RNA helicase DDX3X isoform X1 [K11594; EC 5.6.2.7]
  CHD4 (110213722): LOW QUALITY PROTEIN: chromodomain-helicase-DNA-binding protein 4 [K11643; EC 5.6.2.-]
  USP7 (110198581): ubiquitin carboxyl-terminal hydrolase 7 [K11838; EC 3.4.19.12]
  DLG1 (110193183): disks large homolog 1 isoform X1 [K12076]
  EGR2 (110216430): E3 SUMO-protein ligase EGR2 isoform X1 [K12496]
  EGR3 (110200427): LOW QUALITY PROTEIN: early growth response protein 3 [K12497]
  HNRNPK (110194591): heterogeneous nuclear ribonucleoprotein K [K12886]
  BAK1 (110217311): bcl-2 homologous antagonist/killer [K14021]
  VDAC3 (110196425): voltage-dependent anion-selective channel protein 3 isoform X1 [K15041]
  VAC14 (110192443): vacuole morphology and inheritance protein 14 [K15305]
  RANBP1 (110215124): Ran-binding protein 1 [K15306]
  SND1 (110219237): staphylococcal nuclease domain-containing protein 1 [K15979]
  MRPS18B (110199318): small subunit ribosomal protein S18b, mitochondrial [K16174]
  SCRIB (110214098): protein scribble [K16175]
  EIF2AK2 (110212711): interferon-induced, double-stranded RNA-activated protein kinase [K16195; EC 2.7.11.1]
  YWHAZ (110196285): 14-3-3 protein zeta/delta [K16197]
  YWHAB (110206594): 14-3-3 protein beta/alpha [K16197]
  YWHAQ (110212616): 14-3-3 protein theta [K16197]
  YWHAH (110215262): 14-3-3 protein eta [K16198]
  YWHAG (110221241): LOW QUALITY PROTEIN: 14-3-3 protein gamma [K16198]
  RBL2 (110207491): LOW QUALITY PROTEIN: retinoblastoma-like protein 2 [K16332]
  HDAC10 (110205922): histone deacetylase 10 isoform X1 [K18671; EC 3.5.1.98]
